One subsystem of Gut microbiome atlas model msp_1718, a genome-scale metabolic model of unclassified Blautia (metagenomic species pangenome msp_1718): 3 reactions.
The model file names no subsystems; reactions are grouped by the subsystem or pathway that their identifiers have in BiGG, VMH, KEGG or MetaCyc, so a group may be only a fragment of its pathway.

1. alcophosphamide:NAD+ oxidoreductase, EC 1.1.1.1
   NADH + H+ + Aldophosphamide ⇌ NAD + Alcophosphamide  (cytosol)

2. 2-phenyl-1,3-propanediol monocarbamate:NAD+ oxidoreductase, EC 1.1.1.1
   NADH + H+ + 3-Carbamoyl-2-phenylpropionaldehyde → NAD + 2-Phenyl-1,3-propanediol monocarbamate  (cytosol)

3. 4-hydroxy-5-phenyltetrahydro-1,3-oxazin-2-one:NAD+ oxidoreductase, EC 1.1.1.1
   NADH + H+ + 5-Phenyl-1,3-oxazinane-2,4-dione → NAD + 4-Hydroxy-5-phenyltetrahydro-1,3-oxazin-2-one  (cytosol)

Subsystem: Drug metabolism - cytochrome P450